Glycerophospholipid metabolism in Brettanomyces bruxellensis (part 3 of 5)
Subsystem of Dekkera_bruxellensis (Yeast-Species-GEMs, originalModels), a genome-scale metabolic model of Brettanomyces bruxellensis. It holds 542 reactions and 36 genes.

258. PE phospholipase A2 (1-18:1, 2-18:1), lipid particle, EC 3.1.1.3
   H2O + phosphatidylethanolamine (1-18:1, 2-18:1) -> H+ + oleate + 1-acylglycerophosphoethanolamine (18:1)  (lipid particle)
   Genes: TGL4 [YKR089C]

259. glycerol-3-phosphate dehydrogenase (fad), EC 1.1.5.3
   FAD + glycerol 3-phosphate -> dihydroxyacetone phosphate + FADH2  (mitochondrion)
   Genes: GUT2 [A0A3F2Y9X1_DEKBR]

260. glycerol-3-phosphate dehydrogenase (NAD), EC 1.1.1.8
   dihydroxyacetone phosphate + H+ + NADH -> glycerol 3-phosphate + NAD  (mitochondrion)
   Genes: GPD2 [A0A3F2Y141_DEKBR]

261. phosphatidylglycerolphosphate synthase (1-16:0, 2-16:1), mitochondrial membrane, EC 2.7.8.5
   CDP-diacylglycerol (1-16:0, 2-16:1) + glycerol 3-phosphate -> H+ + CMP + 3-(3-sn-phosphatidyl)-sn-glycerol 1-phosphate (1-16:0, 2-16:1)  (mitochondrial membrane)
   Genes: PGS1 [Dekkera_bruxellensis@Seq_181]

262. PGP phosphatase (1-16:0, 2-16:1), mitochondrial membrane, EC 3.1.3.27
   3-(3-sn-phosphatidyl)-sn-glycerol 1-phosphate (1-16:0, 2-16:1) + H2O -> phosphatidylglycerol (1-16:0, 2-16:1) + phosphate  (mitochondrial membrane)
   Genes: GEP4 [A0A3F2Y8G3_DEKBR]

263. CL synthase (1-16:0, 2-16:1, 3-16:0, 4-16:1), mitochondrial membrane, EC 2.7.8.41
   CDP-diacylglycerol (1-16:0, 2-16:1) + phosphatidylglycerol (1-16:0, 2-16:1) -> H+ + CMP + cardiolipin (1-16:0, 2-16:1, 3-16:0, 4-16:1)  (mitochondrial membrane)
   Genes: CRD1 [A0A3F2Y9E1_DEKBR]

264. CL (1-16:0, 2-16:1, 3-16:0, 4-16:1) phospholipase (1-position), mitochondrial membrane, EC 3.5.1.-
   H2O + cardiolipin (1-16:0, 2-16:1, 3-16:0, 4-16:1) -> H+ + monolysocardiolipin (2-16:1, 3-16:0, 4-16:1) + palmitate  (mitochondrial membrane)
   Genes: CLD1 [A0A3F2Y3L7_DEKBR]

265. MLCL (2-16:1, 3-16:0, 4-16:1):PC (1-16:0, 2-16:1) acyltransferase, mitochondrial membrane, EC 2.3.1.23
   monolysocardiolipin (2-16:1, 3-16:0, 4-16:1) + phosphatidylcholine (1-16:0, 2-16:1) <-> cardiolipin (1-16:1, 2-16:1, 3-16:0, 4-16:1) + 1-acylglycerophosphocholine (16:0)  (mitochondrial membrane)
   Genes: TAZ1 [Dekkera_bruxellensis@Seq_4678]

266. CL (1-16:1, 2-16:1, 3-16:0, 4-16:1) phospholipase (3-position), mitochondrial membrane, EC 3.5.1.-
   H2O + cardiolipin (1-16:1, 2-16:1, 3-16:0, 4-16:1) -> H+ + palmitate + monolysocardiolipin (1-16:1, 2-16:1, 4-16:1)  (mitochondrial membrane)
   Genes: CLD1 [A0A3F2Y3L7_DEKBR]

267. MLCL (1-16:1, 2-16:1, 4-16:1):PC (1-16:0, 2-16:1) acyltransferase, mitochondrial membrane, EC 2.3.1.23
   monolysocardiolipin (1-16:1, 2-16:1, 4-16:1) + phosphatidylcholine (1-16:0, 2-16:1) <-> cardiolipin (1-16:1, 2-16:1, 3-16:1, 4-16:1) + 1-acylglycerophosphocholine (16:0)  (mitochondrial membrane)
   Genes: TAZ1 [Dekkera_bruxellensis@Seq_4678]

268. MLCL (2-16:1, 3-16:1, 4-16:1):PC (1-16:0, 2-16:1) acyltransferase, mitochondrial membrane, EC 2.3.1.23
   monolysocardiolipin (2-16:1, 3-16:1, 4-16:1) + phosphatidylcholine (1-16:0, 2-16:1) <-> cardiolipin (1-16:1, 2-16:1, 3-16:1, 4-16:1) + 1-acylglycerophosphocholine (16:0)  (mitochondrial membrane)
   Genes: TAZ1 [Dekkera_bruxellensis@Seq_4678]

269. MLCL (2-16:1, 3-16:1, 4-16:1):PC (1-16:1, 2-16:1) acyltransferase, mitochondrial membrane, EC 2.3.1.23
   monolysocardiolipin (2-16:1, 3-16:1, 4-16:1) + phosphatidylcholine (1-16:1, 2-16:1) <-> cardiolipin (1-16:1, 2-16:1, 3-16:1, 4-16:1) + 1-acylglycerophosphocholine (16:1)  (mitochondrial membrane)
   Genes: TAZ1 [Dekkera_bruxellensis@Seq_4678]

270. MLCL (2-16:1, 3-16:1, 4-16:1):PC (1-18:0, 2-16:1) acyltransferase, mitochondrial membrane, EC 2.3.1.23
   monolysocardiolipin (2-16:1, 3-16:1, 4-16:1) + phosphatidylcholine (1-18:0, 2-16:1) <-> cardiolipin (1-16:1, 2-16:1, 3-16:1, 4-16:1) + 1-acylglycerophosphocholine (18:0)  (mitochondrial membrane)
   Genes: TAZ1 [Dekkera_bruxellensis@Seq_4678]

271. MLCL (2-16:1, 3-16:1, 4-16:1):PC (1-18:1, 2-16:1) acyltransferase, mitochondrial membrane, EC 2.3.1.23
   monolysocardiolipin (2-16:1, 3-16:1, 4-16:1) + phosphatidylcholine (1-18:1, 2-16:1) <-> cardiolipin (1-16:1, 2-16:1, 3-16:1, 4-16:1) + 1-acylglycerophosphocholine (18:1)  (mitochondrial membrane)
   Genes: TAZ1 [Dekkera_bruxellensis@Seq_4678]

272. MLCL (1-16:1, 2-16:1, 4-16:1):PC (1-16:1, 2-16:1) acyltransferase, mitochondrial membrane, EC 2.3.1.23
   monolysocardiolipin (1-16:1, 2-16:1, 4-16:1) + phosphatidylcholine (1-16:1, 2-16:1) <-> cardiolipin (1-16:1, 2-16:1, 3-16:1, 4-16:1) + 1-acylglycerophosphocholine (16:1)  (mitochondrial membrane)
   Genes: TAZ1 [Dekkera_bruxellensis@Seq_4678]

273. MLCL (1-16:1, 2-16:1, 4-16:1):PC (1-18:0, 2-16:1) acyltransferase, mitochondrial membrane, EC 2.3.1.23
   monolysocardiolipin (1-16:1, 2-16:1, 4-16:1) + phosphatidylcholine (1-18:0, 2-16:1) <-> cardiolipin (1-16:1, 2-16:1, 3-16:1, 4-16:1) + 1-acylglycerophosphocholine (18:0)  (mitochondrial membrane)
   Genes: TAZ1 [Dekkera_bruxellensis@Seq_4678]

274. MLCL (1-16:1, 2-16:1, 4-16:1):PC (1-18:1, 2-16:1) acyltransferase, mitochondrial membrane, EC 2.3.1.23
   monolysocardiolipin (1-16:1, 2-16:1, 4-16:1) + phosphatidylcholine (1-18:1, 2-16:1) <-> cardiolipin (1-16:1, 2-16:1, 3-16:1, 4-16:1) + 1-acylglycerophosphocholine (18:1)  (mitochondrial membrane)
   Genes: TAZ1 [Dekkera_bruxellensis@Seq_4678]

275. MLCL (2-16:1, 3-16:0, 4-16:1):PC (1-18:1, 2-16:1) acyltransferase, mitochondrial membrane, EC 2.3.1.23
   monolysocardiolipin (2-16:1, 3-16:0, 4-16:1) + phosphatidylcholine (1-18:1, 2-16:1) <-> cardiolipin (1-16:1, 2-16:1, 3-16:0, 4-16:1) + 1-acylglycerophosphocholine (18:1)  (mitochondrial membrane)
   Genes: TAZ1 [Dekkera_bruxellensis@Seq_4678]

276. MLCL (2-16:1, 3-16:0, 4-16:1):PC (1-16:1, 2-16:1) acyltransferase, mitochondrial membrane, EC 2.3.1.23
   monolysocardiolipin (2-16:1, 3-16:0, 4-16:1) + phosphatidylcholine (1-16:1, 2-16:1) <-> cardiolipin (1-16:1, 2-16:1, 3-16:0, 4-16:1) + 1-acylglycerophosphocholine (16:1)  (mitochondrial membrane)
   Genes: TAZ1 [Dekkera_bruxellensis@Seq_4678]

277. MLCL (2-16:1, 3-16:0, 4-16:1):PC (1-18:0, 2-16:1) acyltransferase, mitochondrial membrane, EC 2.3.1.23
   monolysocardiolipin (2-16:1, 3-16:0, 4-16:1) + phosphatidylcholine (1-18:0, 2-16:1) <-> cardiolipin (1-16:1, 2-16:1, 3-16:0, 4-16:1) + 1-acylglycerophosphocholine (18:0)  (mitochondrial membrane)
   Genes: TAZ1 [Dekkera_bruxellensis@Seq_4678]

278. MLCL (2-16:1, 3-16:0, 4-16:1):PC (1-18:0, 2-18:1) acyltransferase, mitochondrial membrane, EC 2.3.1.23
   monolysocardiolipin (2-16:1, 3-16:0, 4-16:1) + phosphatidylcholine (1-18:0, 2-18:1) <-> cardiolipin (1-18:1, 2-16:1, 3-16:0, 4-16:1) + 1-acylglycerophosphocholine (18:0)  (mitochondrial membrane)
   Genes: TAZ1 [Dekkera_bruxellensis@Seq_4678]

279. CL (1-18:1, 2-16:1, 3-16:0, 4-16:1) phospholipase (3-position), mitochondrial membrane, EC 3.5.1.-
   H2O + cardiolipin (1-18:1, 2-16:1, 3-16:0, 4-16:1) -> H+ + palmitate + monolysocardiolipin (1-18:1, 2-16:1, 4-16:1)  (mitochondrial membrane)
   Genes: CLD1 [A0A3F2Y3L7_DEKBR]

280. MLCL (1-18:1, 2-16:1, 4-16:1):PC (1-16:0, 2-16:1) acyltransferase, mitochondrial membrane, EC 2.3.1.23
   monolysocardiolipin (1-18:1, 2-16:1, 4-16:1) + phosphatidylcholine (1-16:0, 2-16:1) <-> cardiolipin (1-18:1, 2-16:1, 3-16:1, 4-16:1) + 1-acylglycerophosphocholine (16:0)  (mitochondrial membrane)
   Genes: TAZ1 [Dekkera_bruxellensis@Seq_4678]

281. MLCL (2-16:1, 3-16:1, 4-16:1):PC (1-16:0, 2-18:1) acyltransferase, mitochondrial membrane, EC 2.3.1.23
   monolysocardiolipin (2-16:1, 3-16:1, 4-16:1) + phosphatidylcholine (1-16:0, 2-18:1) <-> cardiolipin (1-18:1, 2-16:1, 3-16:1, 4-16:1) + 1-acylglycerophosphocholine (16:0)  (mitochondrial membrane)
   Genes: TAZ1 [Dekkera_bruxellensis@Seq_4678]

282. MLCL (2-16:1, 3-16:1, 4-16:1):PC (1-16:1, 2-18:1) acyltransferase, mitochondrial membrane, EC 2.3.1.23
   monolysocardiolipin (2-16:1, 3-16:1, 4-16:1) + phosphatidylcholine (1-16:1, 2-18:1) <-> cardiolipin (1-18:1, 2-16:1, 3-16:1, 4-16:1) + 1-acylglycerophosphocholine (16:1)  (mitochondrial membrane)
   Genes: TAZ1 [Dekkera_bruxellensis@Seq_4678]

283. MLCL (2-16:1, 3-16:1, 4-16:1):PC (1-18:0, 2-18:1) acyltransferase, mitochondrial membrane, EC 2.3.1.23
   monolysocardiolipin (2-16:1, 3-16:1, 4-16:1) + phosphatidylcholine (1-18:0, 2-18:1) <-> cardiolipin (1-18:1, 2-16:1, 3-16:1, 4-16:1) + 1-acylglycerophosphocholine (18:0)  (mitochondrial membrane)
   Genes: TAZ1 [Dekkera_bruxellensis@Seq_4678]

284. MLCL (2-16:1, 3-16:1, 4-16:1):PC (1-18:1, 2-18:1) acyltransferase, mitochondrial membrane, EC 2.3.1.23
   monolysocardiolipin (2-16:1, 3-16:1, 4-16:1) + phosphatidylcholine (1-18:1, 2-18:1) <-> cardiolipin (1-18:1, 2-16:1, 3-16:1, 4-16:1) + 1-acylglycerophosphocholine (18:1)  (mitochondrial membrane)
   Genes: TAZ1 [Dekkera_bruxellensis@Seq_4678]

285. MLCL (1-18:1, 2-16:1, 4-16:1):PC (1-16:1, 2-16:1) acyltransferase, mitochondrial membrane, EC 2.3.1.23
   monolysocardiolipin (1-18:1, 2-16:1, 4-16:1) + phosphatidylcholine (1-16:1, 2-16:1) <-> cardiolipin (1-18:1, 2-16:1, 3-16:1, 4-16:1) + 1-acylglycerophosphocholine (16:1)  (mitochondrial membrane)
   Genes: TAZ1 [Dekkera_bruxellensis@Seq_4678]

286. MLCL (1-18:1, 2-16:1, 4-16:1):PC (1-18:0, 2-16:1) acyltransferase, mitochondrial membrane, EC 2.3.1.23
   monolysocardiolipin (1-18:1, 2-16:1, 4-16:1) + phosphatidylcholine (1-18:0, 2-16:1) <-> cardiolipin (1-18:1, 2-16:1, 3-16:1, 4-16:1) + 1-acylglycerophosphocholine (18:0)  (mitochondrial membrane)
   Genes: TAZ1 [Dekkera_bruxellensis@Seq_4678]

287. MLCL (1-18:1, 2-16:1, 4-16:1):PC (1-18:1, 2-16:1) acyltransferase, mitochondrial membrane, EC 2.3.1.23
   monolysocardiolipin (1-18:1, 2-16:1, 4-16:1) + phosphatidylcholine (1-18:1, 2-16:1) <-> cardiolipin (1-18:1, 2-16:1, 3-16:1, 4-16:1) + 1-acylglycerophosphocholine (18:1)  (mitochondrial membrane)
   Genes: TAZ1 [Dekkera_bruxellensis@Seq_4678]

288. MLCL (2-16:1, 3-16:0, 4-16:1):PC (1-18:1, 2-18:1) acyltransferase, mitochondrial membrane, EC 2.3.1.23
   monolysocardiolipin (2-16:1, 3-16:0, 4-16:1) + phosphatidylcholine (1-18:1, 2-18:1) <-> cardiolipin (1-18:1, 2-16:1, 3-16:0, 4-16:1) + 1-acylglycerophosphocholine (18:1)  (mitochondrial membrane)
   Genes: TAZ1 [Dekkera_bruxellensis@Seq_4678]

289. MLCL (2-16:1, 3-16:0, 4-16:1):PC (1-16:0, 2-18:1) acyltransferase, mitochondrial membrane, EC 2.3.1.23
   monolysocardiolipin (2-16:1, 3-16:0, 4-16:1) + phosphatidylcholine (1-16:0, 2-18:1) <-> cardiolipin (1-18:1, 2-16:1, 3-16:0, 4-16:1) + 1-acylglycerophosphocholine (16:0)  (mitochondrial membrane)
   Genes: TAZ1 [Dekkera_bruxellensis@Seq_4678]

290. MLCL (2-16:1, 3-16:0, 4-16:1):PC (1-16:1, 2-18:1) acyltransferase, mitochondrial membrane, EC 2.3.1.23
   monolysocardiolipin (2-16:1, 3-16:0, 4-16:1) + phosphatidylcholine (1-16:1, 2-18:1) <-> cardiolipin (1-18:1, 2-16:1, 3-16:0, 4-16:1) + 1-acylglycerophosphocholine (16:1)  (mitochondrial membrane)
   Genes: TAZ1 [Dekkera_bruxellensis@Seq_4678]

291. MLCL (2-16:1, 3-18:0, 4-16:1):PC (1-16:1, 2-16:1) acyltransferase, mitochondrial membrane, EC 2.3.1.23
   monolysocardiolipin (2-16:1, 3-18:0, 4-16:1) + phosphatidylcholine (1-16:1, 2-16:1) <-> cardiolipin (1-16:1, 2-16:1, 3-18:0, 4-16:1) + 1-acylglycerophosphocholine (16:1)  (mitochondrial membrane)
   Genes: TAZ1 [Dekkera_bruxellensis@Seq_4678]

292. CL (1-16:1, 2-16:1, 3-18:0, 4-16:1) phospholipase (3-position), mitochondrial membrane, EC 3.5.1.-
   H2O + cardiolipin (1-16:1, 2-16:1, 3-18:0, 4-16:1) -> H+ + stearate + monolysocardiolipin (1-16:1, 2-16:1, 4-16:1)  (mitochondrial membrane)
   Genes: CLD1 [A0A3F2Y3L7_DEKBR]

293. MLCL (1-16:1, 2-16:1, 4-16:1):PC (1-16:0, 2-18:1) acyltransferase, mitochondrial membrane, EC 2.3.1.23
   monolysocardiolipin (1-16:1, 2-16:1, 4-16:1) + phosphatidylcholine (1-16:0, 2-18:1) <-> cardiolipin (1-16:1, 2-16:1, 3-18:1, 4-16:1) + 1-acylglycerophosphocholine (16:0)  (mitochondrial membrane)
   Genes: TAZ1 [Dekkera_bruxellensis@Seq_4678]

294. MLCL (2-16:1, 3-18:1, 4-16:1):PC (1-16:0, 2-16:1) acyltransferase, mitochondrial membrane, EC 2.3.1.23
   monolysocardiolipin (2-16:1, 3-18:1, 4-16:1) + phosphatidylcholine (1-16:0, 2-16:1) <-> cardiolipin (1-16:1, 2-16:1, 3-18:1, 4-16:1) + 1-acylglycerophosphocholine (16:0)  (mitochondrial membrane)
   Genes: TAZ1 [Dekkera_bruxellensis@Seq_4678]

295. MLCL (2-16:1, 3-18:1, 4-16:1):PC (1-16:1, 2-16:1) acyltransferase, mitochondrial membrane, EC 2.3.1.23
   monolysocardiolipin (2-16:1, 3-18:1, 4-16:1) + phosphatidylcholine (1-16:1, 2-16:1) <-> cardiolipin (1-16:1, 2-16:1, 3-18:1, 4-16:1) + 1-acylglycerophosphocholine (16:1)  (mitochondrial membrane)
   Genes: TAZ1 [Dekkera_bruxellensis@Seq_4678]

296. MLCL (2-16:1, 3-18:1, 4-16:1):PC (1-18:0, 2-16:1) acyltransferase, mitochondrial membrane, EC 2.3.1.23
   monolysocardiolipin (2-16:1, 3-18:1, 4-16:1) + phosphatidylcholine (1-18:0, 2-16:1) <-> cardiolipin (1-16:1, 2-16:1, 3-18:1, 4-16:1) + 1-acylglycerophosphocholine (18:0)  (mitochondrial membrane)
   Genes: TAZ1 [Dekkera_bruxellensis@Seq_4678]

297. MLCL (2-16:1, 3-18:1, 4-16:1):PC (1-18:1, 2-16:1) acyltransferase, mitochondrial membrane, EC 2.3.1.23
   monolysocardiolipin (2-16:1, 3-18:1, 4-16:1) + phosphatidylcholine (1-18:1, 2-16:1) <-> cardiolipin (1-16:1, 2-16:1, 3-18:1, 4-16:1) + 1-acylglycerophosphocholine (18:1)  (mitochondrial membrane)
   Genes: TAZ1 [Dekkera_bruxellensis@Seq_4678]

298. MLCL (1-16:1, 2-16:1, 4-16:1):PC (1-16:1, 2-18:1) acyltransferase, mitochondrial membrane, EC 2.3.1.23
   monolysocardiolipin (1-16:1, 2-16:1, 4-16:1) + phosphatidylcholine (1-16:1, 2-18:1) <-> cardiolipin (1-16:1, 2-16:1, 3-18:1, 4-16:1) + 1-acylglycerophosphocholine (16:1)  (mitochondrial membrane)
   Genes: TAZ1 [Dekkera_bruxellensis@Seq_4678]

299. MLCL (1-16:1, 2-16:1, 4-16:1):PC (1-18:0, 2-18:1) acyltransferase, mitochondrial membrane, EC 2.3.1.23
   monolysocardiolipin (1-16:1, 2-16:1, 4-16:1) + phosphatidylcholine (1-18:0, 2-18:1) <-> cardiolipin (1-16:1, 2-16:1, 3-18:1, 4-16:1) + 1-acylglycerophosphocholine (18:0)  (mitochondrial membrane)
   Genes: TAZ1 [Dekkera_bruxellensis@Seq_4678]

300. MLCL (1-16:1, 2-16:1, 4-16:1):PC (1-18:1, 2-18:1) acyltransferase, mitochondrial membrane, EC 2.3.1.23
   monolysocardiolipin (1-16:1, 2-16:1, 4-16:1) + phosphatidylcholine (1-18:1, 2-18:1) <-> cardiolipin (1-16:1, 2-16:1, 3-18:1, 4-16:1) + 1-acylglycerophosphocholine (18:1)  (mitochondrial membrane)
   Genes: TAZ1 [Dekkera_bruxellensis@Seq_4678]

301. MLCL (2-16:1, 3-18:0, 4-16:1):PC (1-18:1, 2-16:1) acyltransferase, mitochondrial membrane, EC 2.3.1.23
   monolysocardiolipin (2-16:1, 3-18:0, 4-16:1) + phosphatidylcholine (1-18:1, 2-16:1) <-> cardiolipin (1-16:1, 2-16:1, 3-18:0, 4-16:1) + 1-acylglycerophosphocholine (18:1)  (mitochondrial membrane)
   Genes: TAZ1 [Dekkera_bruxellensis@Seq_4678]

302. MLCL (2-16:1, 3-18:0, 4-16:1):PC (1-16:0, 2-16:1) acyltransferase, mitochondrial membrane, EC 2.3.1.23
   monolysocardiolipin (2-16:1, 3-18:0, 4-16:1) + phosphatidylcholine (1-16:0, 2-16:1) <-> cardiolipin (1-16:1, 2-16:1, 3-18:0, 4-16:1) + 1-acylglycerophosphocholine (16:0)  (mitochondrial membrane)
   Genes: TAZ1 [Dekkera_bruxellensis@Seq_4678]

303. MLCL (2-16:1, 3-18:0, 4-16:1):PC (1-18:0, 2-16:1) acyltransferase, mitochondrial membrane, EC 2.3.1.23
   monolysocardiolipin (2-16:1, 3-18:0, 4-16:1) + phosphatidylcholine (1-18:0, 2-16:1) <-> cardiolipin (1-16:1, 2-16:1, 3-18:0, 4-16:1) + 1-acylglycerophosphocholine (18:0)  (mitochondrial membrane)
   Genes: TAZ1 [Dekkera_bruxellensis@Seq_4678]

304. MLCL (2-16:1, 3-18:0, 4-16:1):PC (1-18:0, 2-18:1) acyltransferase, mitochondrial membrane, EC 2.3.1.23
   monolysocardiolipin (2-16:1, 3-18:0, 4-16:1) + phosphatidylcholine (1-18:0, 2-18:1) <-> cardiolipin (1-18:1, 2-16:1, 3-18:0, 4-16:1) + 1-acylglycerophosphocholine (18:0)  (mitochondrial membrane)
   Genes: TAZ1 [Dekkera_bruxellensis@Seq_4678]

305. CL (1-18:1, 2-16:1, 3-18:0, 4-16:1) phospholipase (3-position), mitochondrial membrane, EC 3.5.1.-
   H2O + cardiolipin (1-18:1, 2-16:1, 3-18:0, 4-16:1) -> H+ + stearate + monolysocardiolipin (1-18:1, 2-16:1, 4-16:1)  (mitochondrial membrane)
   Genes: CLD1 [A0A3F2Y3L7_DEKBR]

306. MLCL (1-18:1, 2-16:1, 4-16:1):PC (1-16:0, 2-18:1) acyltransferase, mitochondrial membrane, EC 2.3.1.23
   monolysocardiolipin (1-18:1, 2-16:1, 4-16:1) + phosphatidylcholine (1-16:0, 2-18:1) <-> cardiolipin (1-18:1, 2-16:1, 3-18:1, 4-16:1) + 1-acylglycerophosphocholine (16:0)  (mitochondrial membrane)
   Genes: TAZ1 [Dekkera_bruxellensis@Seq_4678]

307. MLCL (2-16:1, 3-18:1, 4-16:1):PC (1-16:0, 2-18:1) acyltransferase, mitochondrial membrane, EC 2.3.1.23
   monolysocardiolipin (2-16:1, 3-18:1, 4-16:1) + phosphatidylcholine (1-16:0, 2-18:1) <-> cardiolipin (1-18:1, 2-16:1, 3-18:1, 4-16:1) + 1-acylglycerophosphocholine (16:0)  (mitochondrial membrane)
   Genes: TAZ1 [Dekkera_bruxellensis@Seq_4678]

308. MLCL (2-16:1, 3-18:1, 4-16:1):PC (1-16:1, 2-18:1) acyltransferase, mitochondrial membrane, EC 2.3.1.23
   monolysocardiolipin (2-16:1, 3-18:1, 4-16:1) + phosphatidylcholine (1-16:1, 2-18:1) <-> cardiolipin (1-18:1, 2-16:1, 3-18:1, 4-16:1) + 1-acylglycerophosphocholine (16:1)  (mitochondrial membrane)
   Genes: TAZ1 [Dekkera_bruxellensis@Seq_4678]

309. MLCL (2-16:1, 3-18:1, 4-16:1):PC (1-18:0, 2-18:1) acyltransferase, mitochondrial membrane, EC 2.3.1.23
   monolysocardiolipin (2-16:1, 3-18:1, 4-16:1) + phosphatidylcholine (1-18:0, 2-18:1) <-> cardiolipin (1-18:1, 2-16:1, 3-18:1, 4-16:1) + 1-acylglycerophosphocholine (18:0)  (mitochondrial membrane)
   Genes: TAZ1 [Dekkera_bruxellensis@Seq_4678]

310. MLCL (2-16:1, 3-18:1, 4-16:1):PC (1-18:1, 2-18:1) acyltransferase, mitochondrial membrane, EC 2.3.1.23
   monolysocardiolipin (2-16:1, 3-18:1, 4-16:1) + phosphatidylcholine (1-18:1, 2-18:1) <-> cardiolipin (1-18:1, 2-16:1, 3-18:1, 4-16:1) + 1-acylglycerophosphocholine (18:1)  (mitochondrial membrane)
   Genes: TAZ1 [Dekkera_bruxellensis@Seq_4678]

311. MLCL (1-18:1, 2-16:1, 4-16:1):PC (1-16:1, 2-18:1) acyltransferase, mitochondrial membrane, EC 2.3.1.23
   monolysocardiolipin (1-18:1, 2-16:1, 4-16:1) + phosphatidylcholine (1-16:1, 2-18:1) <-> cardiolipin (1-18:1, 2-16:1, 3-18:1, 4-16:1) + 1-acylglycerophosphocholine (16:1)  (mitochondrial membrane)
   Genes: TAZ1 [Dekkera_bruxellensis@Seq_4678]

312. MLCL (1-18:1, 2-16:1, 4-16:1):PC (1-18:0, 2-18:1) acyltransferase, mitochondrial membrane, EC 2.3.1.23
   monolysocardiolipin (1-18:1, 2-16:1, 4-16:1) + phosphatidylcholine (1-18:0, 2-18:1) <-> cardiolipin (1-18:1, 2-16:1, 3-18:1, 4-16:1) + 1-acylglycerophosphocholine (18:0)  (mitochondrial membrane)
   Genes: TAZ1 [Dekkera_bruxellensis@Seq_4678]

313. MLCL (1-18:1, 2-16:1, 4-16:1):PC (1-18:1, 2-18:1) acyltransferase, mitochondrial membrane, EC 2.3.1.23
   monolysocardiolipin (1-18:1, 2-16:1, 4-16:1) + phosphatidylcholine (1-18:1, 2-18:1) <-> cardiolipin (1-18:1, 2-16:1, 3-18:1, 4-16:1) + 1-acylglycerophosphocholine (18:1)  (mitochondrial membrane)
   Genes: TAZ1 [Dekkera_bruxellensis@Seq_4678]

314. MLCL (2-16:1, 3-18:0, 4-16:1):PC (1-18:1, 2-18:1) acyltransferase, mitochondrial membrane, EC 2.3.1.23
   monolysocardiolipin (2-16:1, 3-18:0, 4-16:1) + phosphatidylcholine (1-18:1, 2-18:1) <-> cardiolipin (1-18:1, 2-16:1, 3-18:0, 4-16:1) + 1-acylglycerophosphocholine (18:1)  (mitochondrial membrane)
   Genes: TAZ1 [Dekkera_bruxellensis@Seq_4678]

315. MLCL (2-16:1, 3-18:0, 4-16:1):PC (1-16:0, 2-18:1) acyltransferase, mitochondrial membrane, EC 2.3.1.23
   monolysocardiolipin (2-16:1, 3-18:0, 4-16:1) + phosphatidylcholine (1-16:0, 2-18:1) <-> cardiolipin (1-18:1, 2-16:1, 3-18:0, 4-16:1) + 1-acylglycerophosphocholine (16:0)  (mitochondrial membrane)
   Genes: TAZ1 [Dekkera_bruxellensis@Seq_4678]

316. MLCL (2-16:1, 3-18:0, 4-16:1):PC (1-16:1, 2-18:1) acyltransferase, mitochondrial membrane, EC 2.3.1.23
   monolysocardiolipin (2-16:1, 3-18:0, 4-16:1) + phosphatidylcholine (1-16:1, 2-18:1) <-> cardiolipin (1-18:1, 2-16:1, 3-18:0, 4-16:1) + 1-acylglycerophosphocholine (16:1)  (mitochondrial membrane)
   Genes: TAZ1 [Dekkera_bruxellensis@Seq_4678]

317. MLCL (2-16:1, 3-16:0, 4-18:1):PC (1-16:1, 2-16:1) acyltransferase, mitochondrial membrane, EC 2.3.1.23
   monolysocardiolipin (2-16:1, 3-16:0, 4-18:1) + phosphatidylcholine (1-16:1, 2-16:1) <-> cardiolipin (1-16:1, 2-16:1, 3-16:0, 4-18:1) + 1-acylglycerophosphocholine (16:1)  (mitochondrial membrane)
   Genes: TAZ1 [Dekkera_bruxellensis@Seq_4678]

318. CL (1-16:1, 2-16:1, 3-16:0, 4-18:1) phospholipase (3-position), mitochondrial membrane, EC 3.5.1.-
   H2O + cardiolipin (1-16:1, 2-16:1, 3-16:0, 4-18:1) -> H+ + palmitate + monolysocardiolipin (1-16:1, 2-16:1, 4-18:1)  (mitochondrial membrane)
   Genes: CLD1 [A0A3F2Y3L7_DEKBR]

319. MLCL (1-16:1, 2-16:1, 4-18:1):PC (1-16:0, 2-16:1) acyltransferase, mitochondrial membrane, EC 2.3.1.23
   monolysocardiolipin (1-16:1, 2-16:1, 4-18:1) + phosphatidylcholine (1-16:0, 2-16:1) <-> cardiolipin (1-16:1, 2-16:1, 3-16:1, 4-18:1) + 1-acylglycerophosphocholine (16:0)  (mitochondrial membrane)
   Genes: TAZ1 [Dekkera_bruxellensis@Seq_4678]

320. MLCL (2-16:1, 3-16:1, 4-18:1):PC (1-16:0, 2-16:1) acyltransferase, mitochondrial membrane, EC 2.3.1.23
   monolysocardiolipin (2-16:1, 3-16:1, 4-18:1) + phosphatidylcholine (1-16:0, 2-16:1) <-> cardiolipin (1-16:1, 2-16:1, 3-16:1, 4-18:1) + 1-acylglycerophosphocholine (16:0)  (mitochondrial membrane)
   Genes: TAZ1 [Dekkera_bruxellensis@Seq_4678]

321. MLCL (2-16:1, 3-16:1, 4-18:1):PC (1-16:1, 2-16:1) acyltransferase, mitochondrial membrane, EC 2.3.1.23
   monolysocardiolipin (2-16:1, 3-16:1, 4-18:1) + phosphatidylcholine (1-16:1, 2-16:1) <-> cardiolipin (1-16:1, 2-16:1, 3-16:1, 4-18:1) + 1-acylglycerophosphocholine (16:1)  (mitochondrial membrane)
   Genes: TAZ1 [Dekkera_bruxellensis@Seq_4678]

322. MLCL (2-16:1, 3-16:1, 4-18:1):PC (1-18:0, 2-16:1) acyltransferase, mitochondrial membrane, EC 2.3.1.23
   monolysocardiolipin (2-16:1, 3-16:1, 4-18:1) + phosphatidylcholine (1-18:0, 2-16:1) <-> cardiolipin (1-16:1, 2-16:1, 3-16:1, 4-18:1) + 1-acylglycerophosphocholine (18:0)  (mitochondrial membrane)
   Genes: TAZ1 [Dekkera_bruxellensis@Seq_4678]

323. MLCL (2-16:1, 3-16:1, 4-18:1):PC (1-18:1, 2-16:1) acyltransferase, mitochondrial membrane, EC 2.3.1.23
   monolysocardiolipin (2-16:1, 3-16:1, 4-18:1) + phosphatidylcholine (1-18:1, 2-16:1) <-> cardiolipin (1-16:1, 2-16:1, 3-16:1, 4-18:1) + 1-acylglycerophosphocholine (18:1)  (mitochondrial membrane)
   Genes: TAZ1 [Dekkera_bruxellensis@Seq_4678]

324. MLCL (1-16:1, 2-16:1, 4-18:1):PC (1-16:1, 2-16:1) acyltransferase, mitochondrial membrane, EC 2.3.1.23
   monolysocardiolipin (1-16:1, 2-16:1, 4-18:1) + phosphatidylcholine (1-16:1, 2-16:1) <-> cardiolipin (1-16:1, 2-16:1, 3-16:1, 4-18:1) + 1-acylglycerophosphocholine (16:1)  (mitochondrial membrane)
   Genes: TAZ1 [Dekkera_bruxellensis@Seq_4678]

325. MLCL (1-16:1, 2-16:1, 4-18:1):PC (1-18:0, 2-16:1) acyltransferase, mitochondrial membrane, EC 2.3.1.23
   monolysocardiolipin (1-16:1, 2-16:1, 4-18:1) + phosphatidylcholine (1-18:0, 2-16:1) <-> cardiolipin (1-16:1, 2-16:1, 3-16:1, 4-18:1) + 1-acylglycerophosphocholine (18:0)  (mitochondrial membrane)
   Genes: TAZ1 [Dekkera_bruxellensis@Seq_4678]

326. MLCL (1-16:1, 2-16:1, 4-18:1):PC (1-18:1, 2-16:1) acyltransferase, mitochondrial membrane, EC 2.3.1.23
   monolysocardiolipin (1-16:1, 2-16:1, 4-18:1) + phosphatidylcholine (1-18:1, 2-16:1) <-> cardiolipin (1-16:1, 2-16:1, 3-16:1, 4-18:1) + 1-acylglycerophosphocholine (18:1)  (mitochondrial membrane)
   Genes: TAZ1 [Dekkera_bruxellensis@Seq_4678]

327. MLCL (2-16:1, 3-16:0, 4-18:1):PC (1-18:1, 2-16:1) acyltransferase, mitochondrial membrane, EC 2.3.1.23
   monolysocardiolipin (2-16:1, 3-16:0, 4-18:1) + phosphatidylcholine (1-18:1, 2-16:1) <-> cardiolipin (1-16:1, 2-16:1, 3-16:0, 4-18:1) + 1-acylglycerophosphocholine (18:1)  (mitochondrial membrane)
   Genes: TAZ1 [Dekkera_bruxellensis@Seq_4678]

328. MLCL (2-16:1, 3-16:0, 4-18:1):PC (1-16:0, 2-16:1) acyltransferase, mitochondrial membrane, EC 2.3.1.23
   monolysocardiolipin (2-16:1, 3-16:0, 4-18:1) + phosphatidylcholine (1-16:0, 2-16:1) <-> cardiolipin (1-16:1, 2-16:1, 3-16:0, 4-18:1) + 1-acylglycerophosphocholine (16:0)  (mitochondrial membrane)
   Genes: TAZ1 [Dekkera_bruxellensis@Seq_4678]

329. MLCL (2-16:1, 3-16:0, 4-18:1):PC (1-18:0, 2-16:1) acyltransferase, mitochondrial membrane, EC 2.3.1.23
   monolysocardiolipin (2-16:1, 3-16:0, 4-18:1) + phosphatidylcholine (1-18:0, 2-16:1) <-> cardiolipin (1-16:1, 2-16:1, 3-16:0, 4-18:1) + 1-acylglycerophosphocholine (18:0)  (mitochondrial membrane)
   Genes: TAZ1 [Dekkera_bruxellensis@Seq_4678]

330. MLCL (2-16:1, 3-16:0, 4-18:1):PC (1-18:0, 2-18:1) acyltransferase, mitochondrial membrane, EC 2.3.1.23
   monolysocardiolipin (2-16:1, 3-16:0, 4-18:1) + phosphatidylcholine (1-18:0, 2-18:1) <-> cardiolipin (1-18:1, 2-16:1, 3-16:0, 4-18:1) + 1-acylglycerophosphocholine (18:0)  (mitochondrial membrane)
   Genes: TAZ1 [Dekkera_bruxellensis@Seq_4678]

331. CL (1-18:1, 2-16:1, 3-16:0, 4-18:1) phospholipase (3-position), mitochondrial membrane, EC 3.5.1.-
   H2O + cardiolipin (1-18:1, 2-16:1, 3-16:0, 4-18:1) -> H+ + palmitate + monolysocardiolipin (1-18:1, 2-16:1, 4-18:1)  (mitochondrial membrane)
   Genes: CLD1 [A0A3F2Y3L7_DEKBR]

332. MLCL (1-18:1, 2-16:1, 4-18:1):PC (1-16:0, 2-16:1) acyltransferase, mitochondrial membrane, EC 2.3.1.23
   monolysocardiolipin (1-18:1, 2-16:1, 4-18:1) + phosphatidylcholine (1-16:0, 2-16:1) <-> cardiolipin (1-18:1, 2-16:1, 3-16:1, 4-18:1) + 1-acylglycerophosphocholine (16:0)  (mitochondrial membrane)
   Genes: TAZ1 [Dekkera_bruxellensis@Seq_4678]

333. MLCL (2-16:1, 3-16:1, 4-18:1):PC (1-16:0, 2-18:1) acyltransferase, mitochondrial membrane, EC 2.3.1.23
   monolysocardiolipin (2-16:1, 3-16:1, 4-18:1) + phosphatidylcholine (1-16:0, 2-18:1) <-> cardiolipin (1-18:1, 2-16:1, 3-16:1, 4-18:1) + 1-acylglycerophosphocholine (16:0)  (mitochondrial membrane)
   Genes: TAZ1 [Dekkera_bruxellensis@Seq_4678]

334. MLCL (2-16:1, 3-16:1, 4-18:1):PC (1-16:1, 2-18:1) acyltransferase, mitochondrial membrane, EC 2.3.1.23
   monolysocardiolipin (2-16:1, 3-16:1, 4-18:1) + phosphatidylcholine (1-16:1, 2-18:1) <-> cardiolipin (1-18:1, 2-16:1, 3-16:1, 4-18:1) + 1-acylglycerophosphocholine (16:1)  (mitochondrial membrane)
   Genes: TAZ1 [Dekkera_bruxellensis@Seq_4678]

335. MLCL (2-16:1, 3-16:1, 4-18:1):PC (1-18:0, 2-18:1) acyltransferase, mitochondrial membrane, EC 2.3.1.23
   monolysocardiolipin (2-16:1, 3-16:1, 4-18:1) + phosphatidylcholine (1-18:0, 2-18:1) <-> cardiolipin (1-18:1, 2-16:1, 3-16:1, 4-18:1) + 1-acylglycerophosphocholine (18:0)  (mitochondrial membrane)
   Genes: TAZ1 [Dekkera_bruxellensis@Seq_4678]

336. MLCL (2-16:1, 3-16:1, 4-18:1):PC (1-18:1, 2-18:1) acyltransferase, mitochondrial membrane, EC 2.3.1.23
   monolysocardiolipin (2-16:1, 3-16:1, 4-18:1) + phosphatidylcholine (1-18:1, 2-18:1) <-> cardiolipin (1-18:1, 2-16:1, 3-16:1, 4-18:1) + 1-acylglycerophosphocholine (18:1)  (mitochondrial membrane)
   Genes: TAZ1 [Dekkera_bruxellensis@Seq_4678]

337. MLCL (1-18:1, 2-16:1, 4-18:1):PC (1-16:1, 2-16:1) acyltransferase, mitochondrial membrane, EC 2.3.1.23
   monolysocardiolipin (1-18:1, 2-16:1, 4-18:1) + phosphatidylcholine (1-16:1, 2-16:1) <-> cardiolipin (1-18:1, 2-16:1, 3-16:1, 4-18:1) + 1-acylglycerophosphocholine (16:1)  (mitochondrial membrane)
   Genes: TAZ1 [Dekkera_bruxellensis@Seq_4678]

338. MLCL (1-18:1, 2-16:1, 4-18:1):PC (1-18:0, 2-16:1) acyltransferase, mitochondrial membrane, EC 2.3.1.23
   monolysocardiolipin (1-18:1, 2-16:1, 4-18:1) + phosphatidylcholine (1-18:0, 2-16:1) <-> cardiolipin (1-18:1, 2-16:1, 3-16:1, 4-18:1) + 1-acylglycerophosphocholine (18:0)  (mitochondrial membrane)
   Genes: TAZ1 [Dekkera_bruxellensis@Seq_4678]

339. MLCL (1-18:1, 2-16:1, 4-18:1):PC (1-18:1, 2-16:1) acyltransferase, mitochondrial membrane, EC 2.3.1.23
   monolysocardiolipin (1-18:1, 2-16:1, 4-18:1) + phosphatidylcholine (1-18:1, 2-16:1) <-> cardiolipin (1-18:1, 2-16:1, 3-16:1, 4-18:1) + 1-acylglycerophosphocholine (18:1)  (mitochondrial membrane)
   Genes: TAZ1 [Dekkera_bruxellensis@Seq_4678]

340. MLCL (2-16:1, 3-16:0, 4-18:1):PC (1-18:1, 2-18:1) acyltransferase, mitochondrial membrane, EC 2.3.1.23
   monolysocardiolipin (2-16:1, 3-16:0, 4-18:1) + phosphatidylcholine (1-18:1, 2-18:1) <-> cardiolipin (1-18:1, 2-16:1, 3-16:0, 4-18:1) + 1-acylglycerophosphocholine (18:1)  (mitochondrial membrane)
   Genes: TAZ1 [Dekkera_bruxellensis@Seq_4678]

341. MLCL (2-16:1, 3-16:0, 4-18:1):PC (1-16:0, 2-18:1) acyltransferase, mitochondrial membrane, EC 2.3.1.23
   monolysocardiolipin (2-16:1, 3-16:0, 4-18:1) + phosphatidylcholine (1-16:0, 2-18:1) <-> cardiolipin (1-18:1, 2-16:1, 3-16:0, 4-18:1) + 1-acylglycerophosphocholine (16:0)  (mitochondrial membrane)
   Genes: TAZ1 [Dekkera_bruxellensis@Seq_4678]

342. MLCL (2-16:1, 3-16:0, 4-18:1):PC (1-16:1, 2-18:1) acyltransferase, mitochondrial membrane, EC 2.3.1.23
   monolysocardiolipin (2-16:1, 3-16:0, 4-18:1) + phosphatidylcholine (1-16:1, 2-18:1) <-> cardiolipin (1-18:1, 2-16:1, 3-16:0, 4-18:1) + 1-acylglycerophosphocholine (16:1)  (mitochondrial membrane)
   Genes: TAZ1 [Dekkera_bruxellensis@Seq_4678]

343. MLCL (2-18:1, 3-16:0, 4-16:1):PC (1-16:1, 2-16:1) acyltransferase, mitochondrial membrane, EC 2.3.1.23
   monolysocardiolipin (2-18:1, 3-16:0, 4-16:1) + phosphatidylcholine (1-16:1, 2-16:1) <-> cardiolipin (1-16:1, 2-18:1, 3-16:0, 4-16:1) + 1-acylglycerophosphocholine (16:1)  (mitochondrial membrane)
   Genes: TAZ1 [Dekkera_bruxellensis@Seq_4678]

344. CL (1-16:1, 2-18:1, 3-16:0, 4-16:1) phospholipase (3-position), mitochondrial membrane, EC 3.5.1.-
   H2O + cardiolipin (1-16:1, 2-18:1, 3-16:0, 4-16:1) -> H+ + palmitate + monolysocardiolipin (1-16:1, 2-18:1, 4-16:1)  (mitochondrial membrane)
   Genes: CLD1 [A0A3F2Y3L7_DEKBR]

345. MLCL (1-16:1, 2-18:1, 4-16:1):PC (1-16:0, 2-16:1) acyltransferase, mitochondrial membrane, EC 2.3.1.23
   monolysocardiolipin (1-16:1, 2-18:1, 4-16:1) + phosphatidylcholine (1-16:0, 2-16:1) <-> cardiolipin (1-16:1, 2-18:1, 3-16:1, 4-16:1) + 1-acylglycerophosphocholine (16:0)  (mitochondrial membrane)
   Genes: TAZ1 [Dekkera_bruxellensis@Seq_4678]

346. MLCL (2-18:1, 3-16:1, 4-16:1):PC (1-16:0, 2-16:1) acyltransferase, mitochondrial membrane, EC 2.3.1.23
   monolysocardiolipin (2-18:1, 3-16:1, 4-16:1) + phosphatidylcholine (1-16:0, 2-16:1) <-> cardiolipin (1-16:1, 2-18:1, 3-16:1, 4-16:1) + 1-acylglycerophosphocholine (16:0)  (mitochondrial membrane)
   Genes: TAZ1 [Dekkera_bruxellensis@Seq_4678]

347. MLCL (2-18:1, 3-16:1, 4-16:1):PC (1-16:1, 2-16:1) acyltransferase, mitochondrial membrane, EC 2.3.1.23
   monolysocardiolipin (2-18:1, 3-16:1, 4-16:1) + phosphatidylcholine (1-16:1, 2-16:1) <-> cardiolipin (1-16:1, 2-18:1, 3-16:1, 4-16:1) + 1-acylglycerophosphocholine (16:1)  (mitochondrial membrane)
   Genes: TAZ1 [Dekkera_bruxellensis@Seq_4678]

348. MLCL (2-18:1, 3-16:1, 4-16:1):PC (1-18:0, 2-16:1) acyltransferase, mitochondrial membrane, EC 2.3.1.23
   monolysocardiolipin (2-18:1, 3-16:1, 4-16:1) + phosphatidylcholine (1-18:0, 2-16:1) <-> cardiolipin (1-16:1, 2-18:1, 3-16:1, 4-16:1) + 1-acylglycerophosphocholine (18:0)  (mitochondrial membrane)
   Genes: TAZ1 [Dekkera_bruxellensis@Seq_4678]

349. MLCL (2-18:1, 3-16:1, 4-16:1):PC (1-18:1, 2-16:1) acyltransferase, mitochondrial membrane, EC 2.3.1.23
   monolysocardiolipin (2-18:1, 3-16:1, 4-16:1) + phosphatidylcholine (1-18:1, 2-16:1) <-> cardiolipin (1-16:1, 2-18:1, 3-16:1, 4-16:1) + 1-acylglycerophosphocholine (18:1)  (mitochondrial membrane)
   Genes: TAZ1 [Dekkera_bruxellensis@Seq_4678]

350. MLCL (1-16:1, 2-18:1, 4-16:1):PC (1-16:1, 2-16:1) acyltransferase, mitochondrial membrane, EC 2.3.1.23
   monolysocardiolipin (1-16:1, 2-18:1, 4-16:1) + phosphatidylcholine (1-16:1, 2-16:1) <-> cardiolipin (1-16:1, 2-18:1, 3-16:1, 4-16:1) + 1-acylglycerophosphocholine (16:1)  (mitochondrial membrane)
   Genes: TAZ1 [Dekkera_bruxellensis@Seq_4678]